Pathway: Xylene degradation - Bacillus safensis
KEGG pathway bsaf00622
Organism: Bacillus safensis (Prokaryotes > Bacteria > Bacilli > Bacillus)
Genes are placed on KEGG's reference pathway by orthology. The organism may not use every step.
Class: Metabolism > Xenobiotics biodegradation and metabolism

[Reactions]
4-Methylcatechol => 2-Hydroxy-5-methyl-cis,cis-muconic semialdehyde. 4-Methylcatechol + Oxygen <=> 2-Hydroxy-5-methyl-cis,cis-muconic semialdehyde (R05295, EC 1.13.11.2). Catalysed by catechol 2,3-dioxygenase: BSL056_19255.
2-Hydroxy-5-methyl-cis,cis-muconate <=> 2-Oxo-5-methyl-cis-muconate (R05389, EC 5.3.2.6). Catalysed by 4-oxalocrotonate tautomerase: BSL056_18570.
2,3-Dihydroxytoluene => 2-Hydroxy-6-keto-2,4-heptadienoate. 2,3-Dihydroxytoluene + Oxygen <=> 2-Hydroxy-6-keto-2,4-heptadienoate (R04089, EC 1.13.11.2). Catalysed by catechol 2,3-dioxygenase: BSL056_19255.
